Lysine biosynthesis in Alkaliflexus Ai-910

Genome GCF_023674465.1 (Bacteroidota); 10 of 12 orthologous groups present.

- MetL1, Aspartate kinase (COG0527; EC 2.7.2.4): M9189_RS02300 (WP_250724318.1, 436 aa), M9189_RS03545 (WP_250724626.1, 414 aa), M9189_RS08275 (WP_250722274.1, 809 aa)
  L-aspartate + ATP = 4-phospho-L-aspartate + ADP
- Asd, Aspartate-semialdehyde dehydrogenase (COG0136; EC 1.2.1.11): M9189_RS12550 (WP_250723716.1, 336 aa)
  L-aspartate 4-semialdehyde + phosphate + NADP(+) = 4-phospho-L-aspartate + NADPH + H(+)
- DapA, 4-hydroxy-tetrahydrodipicolinate synthase (COG0329; EC 4.3.3.7): M9189_RS04045 (WP_250724803.1, 297 aa)
  L-aspartate 4-semialdehyde + pyruvate = (2S,4S)-4-hydroxy-2,3,4,5-tetrahydrodipicolinate + H2O + H(+)
- DapB, 4-hydroxy-tetrahydrodipicolinate reductase (COG0289; EC 1.17.1.8): M9189_RS08115 (WP_250722235.1, 237 aa)
  (1) (S)-2,3,4,5-tetrahydrodipicolinate + NAD(+) + H2O = (2S,4S)-4-hydroxy-2,3,4,5-tetrahydrodipicolinate + NADH + H(+). (2) (S)-2,3,4,5-tetrahydrodipicolinate + NADP(+) + H2O = (2S,4S)-4-hydroxy-2,3,4,5-tetrahydrodipicolinate + NADPH + H(+)
- DapD, Tetrahydrodipicolinate N-succinyltransferase (COG2171; EC 2.3.1.117): M9189_RS00990 (WP_250724045.1, 268 aa), M9189_RS11240 (WP_250723305.1, 204 aa)
  (S)-2,3,4,5-tetrahydrodipicolinate + succinyl-CoA + H2O = (S)-2-succinylamino-6-oxoheptanedioate + CoA
- AbgB, N-acetyldiaminopimelate deacetylase (COG1473; EC 3.5.1.47): M9189_RS10685 (WP_250723118.1, 399 aa)
  N-acetyl-(2S,6S)-2,6-diaminopimelate + H2O = (2S,6S)-2,6-diaminopimelate + acetate
- DapF, Diaminopimelate epimerase (COG0253; EC 5.1.1.7): M9189_RS06485 (WP_250725526.1, 270 aa)
  (2S,6S)-2,6-diaminopimelate = meso-2,6-diaminopimelate
- LysA, Diaminopimelate decarboxylase (COG0019; EC 4.1.1.20): M9189_RS02305 (WP_250724320.1, 384 aa), M9189_RS08435 (WP_250722332.1, 380 aa)
  meso-2,6-diaminopimelate + H(+) = L-lysine + CO2
- LysX, LysW-2-aminoadipate ligase (COG0189; EC 6.3.2.43): M9189_RS06805 (WP_250721936.1, 482 aa)
  [amino-group carrier protein]-C-terminal-L-glutamate + L-2-aminoadipate + ATP = [amino-group carrier protein]-C-terminal-N-(1,4-dicarboxybutan-1-yl)-L-glutamine + ADP + phosphate + H(+)
- Saccharopine reductase, EC 1.5.1.10 (COG1748): M9189_RS04220 (WP_250724854.1, 397 aa)
Not found in this genome: ARO8 (COG1167), Lys2b (COG3320)
